Organism: Pseudidiomarina insulisalsae. Proteins placed by automatic annotation (unreviewed entries).

Sub-pathway: (S)-tetrahydrodipicolinate from L-aspartate
Step 1 of 4: aspartate kinase (EC 2.7.2.4); homoserine dehydrogenase (EC 1.1.1.3). Genes: CWI71_01295 (A0A432YQU1)
  L-aspartate + ATP = 4-phospho-L-aspartate + ADP [RHEA:23776]
  L-homoserine + NAD(+) = L-aspartate 4-semialdehyde + NADH + H(+) [RHEA:15757]
  L-homoserine + NADP(+) = L-aspartate 4-semialdehyde + NADPH + H(+) [RHEA:15761]
Step 2 of 4: aspartate-semialdehyde dehydrogenase (EC 1.2.1.11). Genes: asd (CWI71_06105, A0A432YLT4)
  L-aspartate 4-semialdehyde + phosphate + NADP(+) = 4-phospho-L-aspartate + NADPH + H(+) [RHEA:24284]
Step 3 of 4: 4-hydroxy-tetrahydrodipicolinate synthase (EC 4.3.3.7). Genes: dapA (CWI71_04775, A0A432YMF3)
  L-aspartate 4-semialdehyde + pyruvate = (2S,4S)-4-hydroxy-2,3,4,5-tetrahydrodipicolinate + H2O + H(+) [RHEA:34171]
Step 4 of 4: 4-hydroxy-tetrahydrodipicolinate reductase (EC 1.17.1.8). Genes: dapB (CWI71_08290, A0A432YEP4)
  (S)-2,3,4,5-tetrahydrodipicolinate + NAD(+) + H2O = (2S,4S)-4-hydroxy-2,3,4,5-tetrahydrodipicolinate + NADH + H(+) [RHEA:35323]
  (S)-2,3,4,5-tetrahydrodipicolinate + NADP(+) + H2O = (2S,4S)-4-hydroxy-2,3,4,5-tetrahydrodipicolinate + NADPH + H(+) [RHEA:35331]

Sub-pathway: LL-2,6-diaminopimelate from (S)-tetrahydrodipicolinate (succinylase route)
Step 1 of 3: 2,3,4,5-tetrahydropyridine-2,6-dicarboxylate N-succinyltransferase (EC 2.3.1.117). Genes: dapD (CWI71_10355, A0A432YC57)
  (S)-2,3,4,5-tetrahydrodipicolinate + succinyl-CoA + H2O = (S)-2-succinylamino-6-oxoheptanedioate + CoA [RHEA:17325]
Step 3 of 3: succinyl-diaminopimelate desuccinylase (EC 3.5.1.18). Genes: dapE (CWI71_04800, A0A432YMI0)
  N-succinyl-(2S,6S)-2,6-diaminopimelate + H2O = (2S,6S)-2,6-diaminopimelate + succinate [RHEA:22608]

Sub-pathway: DL-2,6-diaminopimelate from LL-2,6-diaminopimelate
Step 1 of 1: diaminopimelate epimerase (EC 5.1.1.7). Genes: dapF (CWI71_01520, A0A432YR88)
  (2S,6S)-2,6-diaminopimelate = meso-2,6-diaminopimelate [RHEA:15393]

Sub-pathway: L-lysine from DL-2,6-diaminopimelate
Step 1 of 1: diaminopimelate decarboxylase (EC 4.1.1.20). Genes: lysA (CWI71_01525, A0A432YQY9)
  meso-2,6-diaminopimelate + H(+) = L-lysine + CO2 [RHEA:15101]

Pathway: L-lysine biosynthesis via DAP pathway (amino-acid biosynthesis) in Pseudidiomarina insulisalsae.
